Amino acid metabolism > degradation > branched-chain amino acid > acyl-CoA dehydrogenase oxidation > electron transfer flavoprotein-ubiquinone oxidoreductase (ETF-QO)
Anthoceros agrestis, MapMan bin assignment (PLAZA 5.0)

Identifier: 4.2.7.8.2
Parent bin: Amino acid metabolism > degradation > branched-chain amino acid > acyl-CoA dehydrogenase oxidation

Genes assigned to this bin (1):
- AagrBONN_evm.TU.Sc2ySwM_117.3933
